Organism: Drosophila melanogaster

Inferred computationally, by protein orthology, from the curated human pathway; names of forms and residue numbers follow that pathway's proteins.

Steps, following the curated links (steps without a link are placed after those that make their inputs):

Step 1. apo-UQCRFS1 binds LYRM7
Equation: UQCRFS1(1-274) (RFeSP) + Dmel\CG34150 -> UQCRFS1(1-274):LYRM7
Takes place in: mitochondrial matrix
Catalysed by: Dmel\CG34150, protein folding chaperone
Where:
  UQCRFS1(1-274):LYRM7 = complex of UQCRFS1(1-274) (RFeSP), Dmel\CG34150
PMID: 29243944, 28380382, 23168492, 36757047
Followed by: step 2

Step 2. 2Fe-2S is inserted in UQCRFS1
Equation: FXN:NFS1:ISD11:ISCU:2Fe-2S Cluster [mitochondrial matrix] + UQCRFS1(1-274):LYRM7 [mitochondrial matrix] -> Dmel\CG34150 [mitochondrial matrix] + holo-UQCRFS1(1-274) [mitochondrial inner membrane] + FXN:ISD11:NFS1:ISCU [mitochondrial matrix]
Catalysed by: FXN:NFS1:ISD11:ISCU:2Fe-2S Cluster [mitochondrial matrix], iron chaperone activity (active unit: fh)
Activators (+): HSPA9:HSCB [mitochondrial matrix]
Where:
  FXN:NFS1:ISD11:ISCU:2Fe-2S Cluster = complex of 2 fh, 2 bcn92, 2 PXLP-K258-NFS1-1 (Nfs1), 2 ISCU-1, 2 2Fe-2S cluster
  PXLP-K258-NFS1-1 (Nfs1): with N6-pyridoxal phosphate-L-lysine at 258
  2Fe-2S cluster = di-mu-sulfido-diiron(0)
  holo-UQCRFS1(1-274) = complex of UQCRFS1(1-274) (RFeSP), 2Fe-2S
  FXN:ISD11:NFS1:ISCU = complex of 2 fh, 2 bcn92, 2 PXLP-K258-NFS1-1 (Nfs1), 2 ISCU-1
  HSPA9:HSCB = complex of Hsc20, Hsc70-5
PMID: 28380382, 29243944
Followed by: step 1

Step 3. TTC19 clears UQCRFS1 fragments from Complex III
Equation: Dimer of Late core complex:UQCR10:UQCR11:holo-UQCRFS1(79-274):Fragments -> Cytochrome c reductase + 2 Unspecified N-terminal UQCRFS1 fragments
Takes place in: mitochondrial inner membrane
Activators (+): Ttc19
Where:
  Dimer of Late core complex:UQCR10:UQCR11:holo-UQCRFS1(79-274):Fragments = complex of 2 Late core complex:UQCR10:UQCR11:holo-UQCRFS1(79-274):Fragments
  Late core complex:UQCR10:UQCR11:holo-UQCRFS1(79-274):Fragments = complex of ox, UQCR-14, holo-UQCRFS1(79-274), CYC1:heme c, UQCR-C2, UQCR-C1(35-480), UQCR-11, Cytochrome b-heme complex, UQCR-6.4, Unspecified N-terminal UQCRFS1 fragments, UQCR-Q
  holo-UQCRFS1(79-274) = complex of 2Fe-2S, UQCRFS1(79-274) (RFeSP)
  CYC1:heme c = complex of CYC1 (Cyt-c1), heme c
  heme c = ferroheme c(2-)
  Cytochrome b-heme complex = complex of MT-CYB (CYTB), 2 heme b
  Cytochrome c reductase = complex of 2 Complex III monomer
  Complex III monomer = complex of ox, UQCR-14, UQCR-C2, UQCR-C1(35-480), UQCR-11, Complex III catalytic core, UQCR-6.4, UQCR-Q
  Complex III catalytic core = complex of holo-UQCRFS1(79-274), CYC1:heme c, Cytochrome b-heme complex
PMID: 28673544, 29243944, 37927170, 21278747

Genes (18): CG34150, CYTB, Cyt-c1, Hsc20, Hsc70-5, IscU, Nfs1, RFeSP, Ttc19, UQCR-11, UQCR-14, UQCR-6.4, UQCR-C1, UQCR-C2, UQCR-Q, bcn92, fh, ox

Name of the pathway: Complex III assembly
Reactome R-DME-9865881; GO: mitochondrial respiratory chain complex III assembly (GO:0034551)

Part of: Respiratory electron transport

PMID: 30030361, 28844695, 37823874, 37828827, 25914718, 34969438, 29733856